Glutathione metabolism in Acrocarpospora macrocephala

Class: Sulfur metabolism. Proteins placed by automatic annotation (unreviewed entries).

Member: glutathione gamma-glutamate hydrolase (EC 3.4.19.13); gamma-glutamyltransferase (EC 2.3.2.2). Genes: Amac_079440 (A0A5M3WXY1)
  an S-substituted glutathione + H2O = an S-substituted L-cysteinylglycine + L-glutamate [RHEA:59468]
  glutathione + H2O = L-cysteinylglycine + L-glutamate [RHEA:28807]
  an N-terminal (5-L-glutamyl)-[peptide] + an alpha-amino acid = 5-L-glutamyl amino acid + an N-terminal L-alpha-aminoacyl-[peptide] [RHEA:23904]
